CTP biosynthesis via de novo pathway in Qipengyuania vulgaris

Class: Pyrimidine metabolism. Proteins placed by automatic annotation (unreviewed entries).

Sub-pathway: UDP from UMP (UMPK route)
Step 1 of 1: UMP kinase (EC 2.7.4.22). Genes: pyrH (GRI69_04970, A0A844XN63)
  UMP + ATP = UDP + ADP [RHEA:24400]

Sub-pathway: CTP from UDP
Step 2 of 2: CTP synthase (glutamine hydrolyzing) (EC 6.3.4.2). Genes: pyrG (GRI69_09780, A0A844XSI1)
  UTP + L-glutamine + ATP + H2O = CTP + L-glutamate + ADP + phosphate + 2 H(+) [RHEA:26426]
  UTP + NH4(+) + ATP = CTP + ADP + phosphate + 2 H(+) [RHEA:16597]
  L-glutamine + H2O = L-glutamate + NH4(+) [RHEA:15889]
